AGORA2 Lachnospiraceae nov ERR1022390: Thiamine metabolism
Organism: Lachnospiraceae nov ERR1022390
6 reactions and 15 genes.
Reactions are grouped by the subsystem they have in other AGORA2 strains.

1. thiazole phosphate synthesis
   ATP + L-cysteine + 1-deoxy-D-xylulose 5-phosphate + L-tyrosine => 4-Hydroxy-benzyl alcohol + 4-Methyl-5-(2-phosphoethyl)-thiazole + L-alanine + AMP + Carbon dioxide + Water + proton + Diphosphate  (cytoplasm)
   Genes: (ERR1022390.contigs.RAST.CDS.2733 or ERR1022390.contigs.RAST.CDS.1202 or ERR1022390.contigs.RAST.CDS.1446 or ERR1022390.contigs.RAST.CDS.532 or ERR1022390.contigs.RAST.CDS.2396) and ERR1022390.contigs.RAST.CDS.637 and unknown genes and ERR1022390.contigs.RAST.CDS.635 and ERR1022390.contigs.RAST.CDS.636
   MetaNetX MNXR69971

2. thiamine-phosphate diphosphorylase, EC 2.5.1.3
   2-Methyl-4-amino-5-hydroxymethylpyrimidine diphosphate + 4-Methyl-5-(2-phosphoethyl)-thiazole + proton => Diphosphate + Thiamin monophosphate  (cytoplasm)
   Genes: ERR1022390.contigs.RAST.CDS.633 or ERR1022390.contigs.RAST.CDS.2458 or ERR1022390.contigs.RAST.CDS.632
   MetaNetX MNXR55960

3. Thiamin Pyrophosphokinase (Ec 2.7.6.2)
   ATP + Thiamin => AMP + proton + Thiamine diphosphate  (cytoplasm)
   Genes: ERR1022390.contigs.RAST.CDS.1821
   KEGG R00619; MetaNetX MNXR104886

4. thiaminase, EC 3.5.99.2
   Water + Thiamin => 4-Amino-5-hydroxymethyl-2-methylpyrimidine + 4-Methyl-5-(2-hydroxyethyl)-thiazole + proton  (cytoplasm)
   Genes: ERR1022390.contigs.RAST.CDS.2456
   MetaNetX MNXR5106

5. hydroxymethylpyrimidine kinase (ATP), EC 2.7.1.49
   4-Amino-5-hydroxymethyl-2-methylpyrimidine + ATP => 4-Amino-2-methyl-5-phosphomethylpyrimidine + ADP + proton  (cytoplasm)
   Genes: ERR1022390.contigs.RAST.CDS.631 or ERR1022390.contigs.RAST.CDS.2457
   MetaNetX MNXR2985

6. phosphomethylpyrimidine kinase, EC 2.7.4.7
   4-Amino-2-methyl-5-phosphomethylpyrimidine + ATP => 2-Methyl-4-amino-5-hydroxymethylpyrimidine diphosphate + ADP  (cytoplasm)
   Genes: ERR1022390.contigs.RAST.CDS.631 or ERR1022390.contigs.RAST.CDS.2457
   MetaNetX MNXR69768